A KEGG organism pathway
Organism: Dyella sp. GSA-30 (Prokaryotes > Bacteria > other Gammaproteobacteria > Dyella)
Derived from the reference map by orthology, which does not show that the pathway is active here.

Reactions:
  (S)-4-Hydroxymandelate => 4-Hydroxyphenylglyoxylate. (S)-4-Hydroxymandelate + Acceptor <=> 4-Hydroxyphenylglyoxylate + Reduced acceptor (R04160, EC 1.1.99.31). Catalysed by (S)-mandelate dehydrogenase: DYGSA30_30070.
  (S)-Mandelate => alpha-Oxo-benzeneacetic acid. (S)-Mandelate + FMN <=> alpha-Oxo-benzeneacetic acid + Reduced FMN (R07664, EC 1.1.99.31). Catalysed by (S)-mandelate dehydrogenase: DYGSA30_30070.
  Crotonoyl-CoA => (S)-3-Hydroxybutanoyl-CoA. (S)-3-Hydroxybutanoyl-CoA <=> Crotonoyl-CoA + H2O (R03026, EC 4.2.1.17). Catalysed by enoyl-CoA hydratase: DYGSA30_22640.
  Thiobenzamide => Thiobenzamide S-oxide. Thiobenzamide + Oxygen + NADPH + H+ <=> Thiobenzamide S-oxide + NADP+ + H2O (R07836, EC 1.14.13.-). Catalysed by monooxygenase: DYGSA30_22330.
  Thiobenzamide S-oxide => Thiobenzamide S,S-dioxide. Thiobenzamide S-oxide + NADPH + H+ + Oxygen <=> Thiobenzamide S,S-dioxide + NADP+ + H2O (R07837, EC 1.14.13.-). Catalysed by monooxygenase: DYGSA30_22330.
  Benzamide => Benzoate. Benzamide + H2O <=> Benzoate + Ammonia (R05590, EC 3.5.1.4). Catalysed by amidase: gatAX (DYGSA30_41730).
  2-Pyrone-4,6-dicarboxylate => (1E)-4-Oxobut-1-ene-1,2,4-tricarboxylate. 2-Pyrone-4,6-dicarboxylate + H2O <=> (1E)-4-Oxobut-1-ene-1,2,4-tricarboxylate (R04277, EC 3.1.1.57). Catalysed by 2-pyrone-4,6-dicarboxylate lactonase: DYGSA30_06780.

Name of this pathway: Aminobenzoate degradation - Dyella sp. GSA-30
KEGG pathway dyg00627
Class: Metabolism > Xenobiotics biodegradation and metabolism
